L-lysine biosynthesis via DAP pathway in Limnohabitans curvus

Class: Amino-acid biosynthesis. Proteins placed by automatic annotation (unreviewed entries).

Sub-pathway: (S)-tetrahydrodipicolinate from L-aspartate
Step 1 of 4: aspartate kinase (EC 2.7.2.4). Genes: B9Z44_01850 (A0A315ENR4)
  L-aspartate + ATP = 4-phospho-L-aspartate + ADP [RHEA:23776]
Step 2 of 4: aspartate-semialdehyde dehydrogenase (EC 1.2.1.11). Genes: asd (B9Z44_10145, A0A315EQ72)
  L-aspartate 4-semialdehyde + phosphate + NADP(+) = 4-phospho-L-aspartate + NADPH + H(+) [RHEA:24284]
Step 3 of 4: 4-hydroxy-tetrahydrodipicolinate synthase (EC 4.3.3.7). Genes: dapA (B9Z44_13310, A0A315ERD1)
  L-aspartate 4-semialdehyde + pyruvate = (2S,4S)-4-hydroxy-2,3,4,5-tetrahydrodipicolinate + H2O + H(+) [RHEA:34171]
Step 4 of 4: 4-hydroxy-tetrahydrodipicolinate reductase (EC 1.17.1.8). Genes: dapB (B9Z44_06510, A0A315ETG9)
  (S)-2,3,4,5-tetrahydrodipicolinate + NADP(+) + H2O = (2S,4S)-4-hydroxy-2,3,4,5-tetrahydrodipicolinate + NADPH + H(+) [RHEA:35331]
  (S)-2,3,4,5-tetrahydrodipicolinate + NAD(+) + H2O = (2S,4S)-4-hydroxy-2,3,4,5-tetrahydrodipicolinate + NADH + H(+) [RHEA:35323]

Sub-pathway: LL-2,6-diaminopimelate from (S)-tetrahydrodipicolinate (succinylase route)
Step 1 of 3: 2,3,4,5-tetrahydropyridine-2,6-dicarboxylate N-succinyltransferase (EC 2.3.1.117). Genes: dapD (B9Z44_14215, A0A315ES88)
  (S)-2,3,4,5-tetrahydrodipicolinate + succinyl-CoA + H2O = (S)-2-succinylamino-6-oxoheptanedioate + CoA [RHEA:17325]
Step 3 of 3: succinyl-diaminopimelate desuccinylase (EC 3.5.1.18). Genes: dapE (B9Z44_14220, A0A315EXD1)
  N-succinyl-(2S,6S)-2,6-diaminopimelate + H2O = (2S,6S)-2,6-diaminopimelate + succinate [RHEA:22608]

Sub-pathway: DL-2,6-diaminopimelate from LL-2,6-diaminopimelate
Step 1 of 1: diaminopimelate epimerase (EC 5.1.1.7). Genes: dapF (B9Z44_09270, A0A315EUC5)
  (2S,6S)-2,6-diaminopimelate = meso-2,6-diaminopimelate [RHEA:15393]

Sub-pathway: L-lysine from DL-2,6-diaminopimelate
Step 1 of 1: diaminopimelate decarboxylase (EC 4.1.1.20). Genes: lysA (B9Z44_05250, A0A315G063)
  meso-2,6-diaminopimelate + H(+) = L-lysine + CO2 [RHEA:15101]
